One subsystem of AGORA2 Tatumella ptyseos ATCC 33301, a genome-scale metabolic model of Tatumella ptyseos ATCC 33301, version 2.01: 4 reactions and 4 genes.

- Adenine + 5-Phospho-alpha-D-ribose 1-diphosphate => AMP + Diphosphate in the cytosol. Adenine Phosphoribosyltransferase (EC 2.4.2.7, 2.4.2.8), encoded by g.206562.CDS.2892. Rhea 16612; KEGG R00190; MetaNetX MNXR95482.
- Guanine + 5-Phospho-alpha-D-ribose 1-diphosphate => GMP + Diphosphate in the cytosol. Guanine Phosphoribosyltransferase (EC 2.4.2.22, 2.4.2.7, 2.4.2.8), encoded by g.206562.CDS.1303 or g.206562.CDS.2225. Rhea 25427; KEGG R01229; MetaNetX MNXR100409.
- Hypoxanthine + 5-Phospho-alpha-D-ribose 1-diphosphate => IMP + Diphosphate in the cytosol. Hypoxanthine Phosphoribosyltransferase (Hypoxanthine) (EC 2.4.2.8), encoded by g.206562.CDS.1303. Rhea 17976; KEGG R01132; MetaNetX MNXR100752.
- 5-Phospho-alpha-D-ribose 1-diphosphate + uracil => Diphosphate + UMP in the cytosol. uracil phosphoribosyltransferase (EC 2.4.2.9), encoded by g.206562.CDS.2689 and unknown gene. KEGG R00966; MetaNetX MNXR105142.

Subsystem: Nucleotide salvage pathway